Nitrotoluene degradation - Acetobacter vaccinii
KEGG pathway acek00633
Organism: Acetobacter vaccinii (Prokaryotes > Bacteria > Alphaproteobacteria > Acetobacter)
Genes are placed on KEGG's reference pathway by orthology. The organism may not use every step.
Only part of this genome's gene assignments is listed here.
Class: Metabolism > Xenobiotics biodegradation and metabolism

## Reactions
  Trinitrotoluene => 4-Hydroxylamino-2,6-dinitrotoluene. Trinitrotoluene + 2 NADPH + 2 H+ <=> 4-Hydroxylamino-2,6-dinitrotoluene + 2 NADP+ + H2O (R08014, EC 1.-.-.-). Catalysed by nitroreductase / dihydropteridine reductase: nfsB (FLP30_07900).
  Trinitrotoluene => 4-Hydroxylamino-2,6-dinitrotoluene. Trinitrotoluene + 2 NADH + 2 H+ <=> 4-Hydroxylamino-2,6-dinitrotoluene + 2 NAD+ + H2O (R08017, EC 1.-.-.-). Catalysed by nitroreductase / dihydropteridine reductase: nfsB.
  Trinitrotoluene => 2-Hydroxylamino-4,6-dinitrotoluene. Trinitrotoluene + 2 NADH + 2 H+ <=> 2-Hydroxylamino-4,6-dinitrotoluene + 2 NAD+ + H2O (R08042, EC 1.-.-.-). Catalysed by nitroreductase / dihydropteridine reductase: nfsB.
